# VCAM1
Organism: Sus scrofa

Receptors in cell-cell communication lists:
1. ITGA4: listed by ConnectomeDB2025; inferred from the human pair; PMID 11751331, 29789438, 9235944
2. ITGA9: listed by ConnectomeDB2025; inferred from the human pair; PMID 10209034
3. ITGAD: listed by ConnectomeDB2025; inferred from the human pair; PMID 10438935
4. ITGB1 (Integrin beta-1): listed by ConnectomeDB2025; inferred from the human pair; PMID 11751331, 1689216, 9235944
5. ITGB2 (Integrin beta-2): listed by ConnectomeDB2025; inferred from the human pair; PMID 10438935
6. ITGB7: listed by ConnectomeDB2025; inferred from the human pair; PMID 12682249, 29789438, 7687523